# ECM-receptor interaction - Neodiprion pinetum (white pine sawfly)
KEGG pathway npt04512
Organism: Neodiprion pinetum (white pine sawfly) (Eukaryotes > Animals > Insects > Hymenoptera)
Derived from the reference map by orthology, which does not show that the pathway is active here.
Class: Environmental Information Processing > Signaling molecules and interaction

Interactions and regulation (reference wiring, genes placed by orthology)
  Key: -> activation, -| inhibition, => induced expression, =| repressed expression, --- binding, -+- dissociation, ..> indirect effect, -/- lost interaction, ... state change.
  Col4a1 group (Col4a1, 124217155 [COL2A], 124210813 [COL4A], 124211506 [COL4A], 124213967 [COL9A]) -> mys/124212021 [ITGB1]/124212904 [ITGB1]
  LanB2 group (LanB2, wb, LanA, 124219103 [LAMB1], 124219323 [LAMB1]) -> mys/124212021 [ITGB1]/124212904 [ITGB1]
  Col4a1 group -> mys/124212021 [ITGB1]/124212904 [ITGB1]
  LanB2 group -> mys/124212021 [ITGB1]/124212904 [ITGB1]
  LanB2 group -> mys/124212021 [ITGB1]/124212904 [ITGB1]
  Tsp -> mys/124212021 [ITGB1]/124212904 [ITGB1]
  Col4a1 group -> mys/124212021 [ITGB1]/124212904 [ITGB1]
  Col4a1 group -> the complex of 124219804 [ITGA9]/124219805 [ITGA9] + mys/124212021 [ITGB1]/124212904 [ITGB1]
  LanB2 group -> the complex of 124219804 [ITGA9]/124219805 [ITGA9] + mys/124212021 [ITGB1]/124212904 [ITGB1]
  LanB2 group -> 124215577 [SV2] group (124215577 [SV2], 124216002 [SV2], 124216003 [SV2], 124217287 [SV2], 124217373 [SV2], 124218172 [SV2], 124220673 [SV2])
  Col4a1 group -> mys/124212021 [ITGB1]/124212904 [ITGB1]
  Col4a1 group -> mys/124212021 [ITGB1]/124212904 [ITGB1]
  LanB2 group -> mys/124212021 [ITGB1]/124212904 [ITGB1]
  LanB2 group -> mys/124212021 [ITGB1]/124212904 [ITGB1]

Genes
  124217155: collagen alpha-1(II) chain isoform X1 [K19719]
  124210813: collagen alpha-2(IV) chain-like [K06237]
  Col4a1 (124211505): collagen alpha-1(IV) chain [K06237]
  124211506: collagen alpha-5(IV) chain [K06237]
  124213967: collagen alpha-3(IX) chain isoform X1 [K08131]
  wb (124212902): laminin subunit alpha-1 [K05637]
  LanA (124222819): laminin subunit alpha [K06240]
  124219103: laminin subunit beta-1-like isoform X1 [K05636]
  124219323: laminin subunit beta-1-like [K05636]
  LanB2 (124212564): laminin subunit gamma-1 [K05635]
  Tsp (124215913): cartilage oligomeric matrix protein isoform X1 [K04659]
  124219804: integrin alpha-8-like isoform X1 [K06585]
  124219805: integrin alpha-8 isoform X1 [K06585]
  124212021: integrin beta-PS-like [K05719]
  mys (124212549): integrin beta-PS [K05719]
  124212904: integrin beta-PS-like [K05719]
  124215577: synaptic vesicle glycoprotein 2C-like isoform X1 [K06258]
  124216002: synaptic vesicle glycoprotein 2C-like isoform X1 [K06258]
  124216003: synaptic vesicle glycoprotein 2B [K06258]
  124217287: synaptic vesicle glycoprotein 2C isoform X2 [K06258]
  124217373: synaptic vesicle glycoprotein 2C-like isoform X1 [K06258]
  124218172: synaptic vesicle glycoprotein 2B isoform X1 [K06258]
  124220673: synaptic vesicle glycoprotein 2C [K06258]
